A KEGG organism pathway
Organism: Belliella baltica (Prokaryotes > Bacteria > Bacteroidota > Belliella)
The steps and any description are KEGG's general ones. This genome's genes are matched to them by orthology.

Genes
- Belba_2090: UDP-N-acetylmuramyl pentapeptide phosphotransferase/UDP-N-acetylglucosamine-1-phosphate transferase [K02851; EC 2.7.8.33, 2.7.8.35]

Name of this pathway: O-Antigen repeat unit biosynthesis - Belliella baltica
KEGG pathway bbd00542
Class: Metabolism > Glycan biosynthesis and metabolism
